DNA replication in Thiomonas delicata

Class: Genetic information processing. Proteins placed by automatic annotation (unreviewed entries).

Member: ribonucleoside-diphosphate reductase (EC 1.17.4.1). Genes: nrdA (THIARS_60555, A0A238D3Q8)
  a 2'-deoxyribonucleoside 5'-diphosphate + [thioredoxin]-disulfide + H2O = a ribonucleoside 5'-diphosphate + [thioredoxin]-dithiol [RHEA:23252]
Other members. Genes: nrdB (THIARS_60557, A0A238D3U1)
